Organism: Myroides albus. Proteins placed by automatic annotation (unreviewed entries).

Sub-pathway: L-glutamate from L-proline
Step 2 of 2: L-glutamate gamma-semialdehyde dehydrogenase (EC 1.2.1.88). Genes: pruA (GJV76_02075, A0A6I3LIE1)
  L-glutamate 5-semialdehyde + NAD(+) + H2O = L-glutamate + NADH + 2 H(+) [RHEA:30235]

Pathway: L-proline degradation into L-glutamate (amino-acid degradation) in Myroides albus.
